One subsystem of KBase model GCF_000969885.1, a genome-scale metabolic model of Methanosarcina thermophila TM-1: 9 reactions and 8 genes.
The model file names no subsystems; reactions are grouped by the subsystem or pathway that their identifiers have in BiGG, VMH, KEGG or MetaCyc, so a group may be only a fragment of its pathway.

1. L-aspartate:NAD+ oxidoreductase (deaminating), EC 1.4.1.21
   NAD + L-Aspartate => NADH + 2 H+ + Iminoaspartate  (cytosol)
   Genes: MSTHT_RS07045

2. glycerone phosphate:iminosuccinate alkyltransferase (cyclizing), EC 2.5.1.72
   Glycerone-phosphate + Iminoaspartate => 2 H2O + Phosphate + Quinolinate  (cytosol)
   Genes: nadA [MSTHT_RS07040] and nadA [MSTHT_RS01865]

3. Nicotinate-nucleotide:pyrophosphate phosphoribosyltransferase (carboxylating), EC 2.4.2.19
   H+ + PRPP + Quinolinate => CO2 + PPi + Nicotinate ribonucleotide  (cytosol)
   Genes: nadC [MSTHT_RS07050]

4. Nicotinate D-ribonucleotide:diphosphate phosphoribosyltransferase, EC 2.4.2.11
   PPi + Nicotinate ribonucleotide <=> PRPP + Niacin  (cytosol)
   Genes: pncB [MSTHT_RS03145]

5. ATP:nicotinamide-nucleotide adenylyltransferase, EC 2.7.7.1, 2.7.7.18
   ATP + Nicotinate ribonucleotide => PPi + Deamido-NAD  (cytosol)

6. deamido-NAD+:ammonia ligase (AMP-forming), EC 6.3.1.5, 6.3.5.1
   ATP + NH3 + Deamido-NAD => NAD + PPi + AMP + 2 H+  (cytosol)
   Genes: MSTHT_RS05685 and nadE [MSTHT_RS06310]

7. ATP:nicotinamide-nucleotide adenylyltransferase, EC 2.7.7.1, 2.7.7.18
   ATP + Nicotinamide ribonucleotide <=> NAD + PPi  (cytosol)
   Genes: MSTHT_RS12700

8. L-aspartate:NADP+ oxidoreductase (deaminating), EC 1.4.1.21
   NADP + L-Aspartate => NADPH + 2 H+ + Iminoaspartate  (cytosol)
   Genes: MSTHT_RS07045

9. ATP:NAD+ 2'-phosphotransferase, EC 2.7.1.23
   ATP + NAD <=> NADP + ADP + H+  (cytosol)
   Genes: MSTHT_RS02315

Genes: nadA, MSTHT_RS07045, nadC, MSTHT_RS12700, pncB, MSTHT_RS02315, MSTHT_RS05685, nadE

Subsystem: Nicotinate and nicotinamide metabolism